DTMP biosynthesis via salvage pathway in Escherichia coli APEC O1

Class: Pyrimidine metabolism. Proteins placed by automatic annotation (unreviewed entries).

Sub-pathway: dTMP from thymine
Step 1 of 2: thymidine phosphorylase (EC 2.4.2.4); pyrimidine-nucleoside phosphorylase (EC 2.4.2.2). Genes: deoA (APECO1_1999, A0A0H2Z6M2)
  thymidine + phosphate = 2-deoxy-alpha-D-ribose 1-phosphate + thymine [RHEA:16037]
